# RNA biosynthesis > organelle machinery > RNA polymerase activities > plastid-encoded RNA polymerase (PEP) complex > essential co-factor components > component PAP7/TAC14

Organism: Vanilla planifolia
Source: MapMan bin assignment (PLAZA 5.0)

Genes assigned to this bin (2):
- HPP92_009502
- HPP92_009503

Identifier: 15.6.1.2.2.7
Parent bin: RNA biosynthesis > organelle machinery > RNA polymerase activities > plastid-encoded RNA polymerase (PEP) complex > essential co-factor components
